Organism: Thermobifida cellulosilytica TB100. Proteins placed by automatic annotation (unreviewed entries).

Member: phosphate acyltransferase (EC 2.3.1.274). Genes: plsX (AC529_02005, A0A147KLX7)
  a fatty acyl-[ACP] + phosphate = an acyl phosphate + holo-[ACP] [RHEA:42292]
Other members. Genes: AC529_12960 (A0A147KG40), AC529_01315 (A0A147KMJ0)

Pathway: phospholipid metabolism (lipid metabolism) in Thermobifida cellulosilytica TB100.
